A KEGG organism pathway
Organism: Pseudomonas umsongensis (Prokaryotes > Bacteria > other Gammaproteobacteria > Pseudomonas)
The steps and any description are KEGG's general ones. This genome's genes are matched to them by orthology.
Only part of this genome's gene assignments is listed here.

[Genes]
sbcB (HGP31_25075): exodeoxyribonuclease I [K01141; EC 3.1.11.1]
ligA (HGP31_22560): NAD-dependent DNA ligase LigA [K01972; EC 6.5.1.2]
ligB (HGP31_29120): NAD-dependent DNA ligase LigB [K01972; EC 6.5.1.2]
dnaE (HGP31_06005): DNA polymerase III subunit alpha [K02337; EC 2.7.7.7]
dnaN (HGP31_00620): DNA polymerase III subunit beta [K02338; EC 2.7.7.7]
HGP31_25340: DNA polymerase III subunit chi [K02339; EC 2.7.7.7]
HGP31_27585: DNA polymerase III subunit delta [K02340; EC 2.7.7.7]
HGP31_23900: DNA polymerase III subunit delta' [K02341; EC 2.7.7.7]
dnaQ (HGP31_14405): DNA polymerase III subunit epsilon [K02342; EC 2.7.7.7]
HGP31_27355: 3'-5' exonuclease [K02342; EC 2.7.7.7]
HGP31_28760: 3'-5' exonuclease [K02342; EC 2.7.7.7]
dnaX (HGP31_09190): DNA polymerase III subunit gamma/tau [K02343; EC 2.7.7.7]
mutS (HGP31_06095): DNA mismatch repair protein MutS [K03555]
mutL (HGP31_02865): DNA mismatch repair protein MutL [K03572]
HGP31_05430: exodeoxyribonuclease VII large subunit [K03601; EC 3.1.11.6]
HGP31_27860: exodeoxyribonuclease VII small subunit [K03602; EC 3.1.11.6]
uvrD (HGP31_00370): DNA helicase II [K03657; EC 5.6.2.4]
recJ (HGP31_05620): single-stranded-DNA-specific exonuclease [K07462; EC 3.1.-.-]

Name of this pathway: Mismatch repair - Pseudomonas umsongensis
KEGG pathway pum03430
Class: Genetic Information Processing > Replication and repair
